One subsystem of EMBL GEMs Buchnera aphidicola str G002 Myzus persicae, a genome-scale metabolic model of Buchnera aphidicola str G002 Myzus persicae: 16 reactions and 2 genes.
The model file names no subsystems; reactions are grouped by the subsystem or pathway that their identifiers have in BiGG, VMH, KEGG or MetaCyc, so a group may be only a fragment of its pathway.

reaction | equation | compartment | EC | gene rule | PMID
Acetaldehyde reversible transport | Acetaldehyde [extracellular space] <=> Acetaldehyde [cytosol] | several | - | none (spontaneous) | -
Benzoate transport (diffusion) | Benzoate [extracellular space] <=> Benzoate [cytosol] | several | - | none (spontaneous) | -
CO2 transporter via diffusion | CO2 [extracellular space] <=> CO2 [cytosol] | several | - | none (spontaneous) | -
Deoxyguanosine transport in via proton symport | Deoxyguanosine [extracellular space] + H+ [extracellular space] => Deoxyguanosine [cytosol] + H+ [cytosol] | several | - | - | -
Glyceraldehyde facilitated diffusion | D-Glyceraldehyde [extracellular space] <=> D-Glyceraldehyde [cytosol] | several | - | WP_025368945.1 | -
Glycerol transport via channel | Glycerol [cytosol] <=> Glycerol [extracellular space] | several | - | WP_025368945.1 | -
Guanine reversible transport via proton symport | Guanine [extracellular space] + H+ [extracellular space] => Guanine [cytosol] + H+ [cytosol] | several | - | - | -
H2O transport via diffusion | H2O [extracellular space] <=> H2O [cytosol] | several | - | none (spontaneous) | -
H2St | Hydrogen sulfide [extracellular space] <=> Hydrogen sulfide [cytosol] | several | - | none (spontaneous) | -
Nicotinic acid transport | Nicotinate [extracellular space] => Nicotinate [cytosol] | several | - | - | -
Ammonia reversible transport | Ammonium [extracellular space] <=> Ammonium [cytosol] | several | - | none (spontaneous) | -
O2 transport  diffusion | O2 [extracellular space] <=> O2 [cytosol] | several | - | none (spontaneous) | -
Phosphate reversible transport via symport | H+ [extracellular space] + Phosphate [extracellular space] <=> H+ [cytosol] + Phosphate [cytosol] | several | - | WP_025369201.1 | -
Pantothenate sodium symporter | Sodium [extracellular space] + (R)-Pantothenate [extracellular space] <=> Sodium [cytosol] + (R)-Pantothenate [cytosol] | several | - | - | -
Putrescine transport in via proton symport, reversible | H+ [extracellular space] + Putrescine [extracellular space] => H+ [cytosol] + Putrescine [cytosol] | several | - | - | -
Urea transport via facilitate diffusion | Urea [extracellular space] <=> Urea [cytosol] | several | - | WP_025368945.1 | -

Genes: WP_025368945.1, WP_025369201.1

Subsystem: Transport, extracellular